AMP biosynthesis via de novo pathway in Aureibaculum marinum

Class: Purine metabolism. Proteins placed by automatic annotation (unreviewed entries).

Sub-pathway: AMP from IMP
Step 1 of 2: adenylosuccinate synthase (EC 6.3.4.4). Genes: purA (EGM88_15495, A0A3N4NUA8)
  IMP + L-aspartate + GTP = N(6)-(1,2-dicarboxyethyl)-AMP + GDP + phosphate + 2 H(+) [RHEA:15753]
Step 2 of 2: adenylosuccinate lyase (EC 4.3.2.2). Genes: EGM88_00550 (A0A3N4NWX1)
  N(6)-(1,2-dicarboxyethyl)-AMP = fumarate + AMP [RHEA:16853]
  (2S)-2-[5-amino-1-(5-phospho-beta-D-ribosyl)imidazole-4-carboxamido]succinate = 5-amino-1-(5-phospho-beta-D-ribosyl)imidazole-4-carboxamide + fumarate [RHEA:23920]
